Polypeptide chain elongation in Posidoniimonas corsicana

Class: Protein biosynthesis. Proteins placed by automatic annotation (unreviewed entries).

Other members. Genes: efp (KOR34_43330, A0A5C5UZB9)
